Rap1 signaling pathway - Saimiri boliviensis boliviensis (Bolivian squirrel monkey)
KEGG pathway sbq04015
Organism: Saimiri boliviensis boliviensis (Bolivian squirrel monkey) (Eukaryotes > Animals > Mammals > Primates)
Projected from a reference pathway through KEGG orthologs, so not all of it need apply to this organism.
Class: Environmental Information Processing > Signal transduction

Rap1 is a small GTPase that controls diverse processes, such as cell adhesion, cell-cell junction formation and cell polarity. Like all G proteins, Rap1 cycles between an inactive GDP-bound and an active GTP-bound conformation. A variety of extracellular signals control this cycle through the regulation of several unique guanine nucleotide exchange factors (GEFs) and GTPase activating proteins (GAPs). Rap1 plays a dominant role in the control of cell-cell and cell-matrix interactions by regulating the function of integrins and other adhesion molecules in various cell types. Rap1 also regulates MAP kinase (MAPK) activity in a manner highly dependent on the context of cell types.

[Interactions and regulation (reference wiring, genes placed by orthology)]
- DRD2/CNR1 activates GNAI3 group (GNAI3, GNAI2, GNAI1, GNAO1).
- Calcium cation binds CALM3 group (CALM3, CALML4, CALML3, CALML5, CALML6, CALM2, CALM1, 101031785 [CALM]).
- CALM3 group activates ADCY1 group (ADCY1, ADCY2, ADCY3, ADCY4, ADCY5, ADCY6, ADCY7, ADCY8, ADCY9).
- ADCY1 group activates 3',5'-Cyclic AMP.
- 3',5'-Cyclic AMP activates RAPGEF3/RAPGEF4.
- RAPGEF3/RAPGEF4 activates RAP1A/RAP1B.
- MRAS inhibits RAPGEF5.
- RAPGEF5 activates RAP1A/RAP1B.
- GDP binds RAP1A/RAP1B.
- DOCK4 activates RAP1A/RAP1B.
- RAP1GAP activates RAP1A/RAP1B.
- RAP1A/RAP1B activates APBB1IP, ARAP3, the complex of SRC + FARP2, the complex of VAV2 group (VAV2, VAV1, VAV3, 101037400 [VAV]) + TIAM1, MLLT4, KRIT1, RGS14, RASSF5, PRKD2/PRKD3/PRKD1, BRAF, MAP2K3/MAP2K6, PIK3CB group (PIK3CB, PIK3CA, PIK3CD, PIK3R1, PIK3R2, PIK3R3) and PLCE1.
- RAP1A/RAP1B inhibits ID1 and RALGDS.
- RALGDS activates RALA/RALB and RAC1/RAC2/RAC3.
- ID1 inhibits THBS1.
- ARAP3 activates RHOA/RHOC/104650592 [RHOA].
- RHOA/RHOC/104650592 [RHOA] activates ACTB group (ACTB, ACTG1, 101050060 [ACTB_G1], 104651678 [ACTB_G1]).
- APBB1IP activates TLN2/TLN1, PFN2 group (PFN2, PFN1, PFN4, PFN3) and VASP/ENAH/EVL.
- TLN2/TLN1 activates ITGA2B/ITGB3.
- VASP/ENAH/EVL activates ACTB group.
- PFN2 group activates ACTB group.
- The complex of SRC + FARP2 activates CDC42.
- CDC42 activates ACTB group and the complex of PRKCZ/PRKCI + PARD6A/PARD6B/PARD6G + PARD3.
- RASSF5 activates ITGAL group (ITGAL, ITGAM, ITGB2, ITGB1).
- RGS14 activates ITGAL group.
- KRIT1 activates CTNNB1.
- CTNNB1 activates CDH1.
- MLLT4 activates CTNND1.
- MLLT4 inhibits SIPA1.
- SIPA1 activates RAP1A/RAP1B.
- CTNND1 activates CDH1.
- The complex of VAV2 group + TIAM1 activates RAC1/RAC2/RAC3.
- RAC1/RAC2/RAC3 activates the complex of PRKCZ/PRKCI + PARD6A/PARD6B/PARD6G + PARD3.
- PIK3CB group activates AKT1/AKT2/AKT3.
- MAP2K3/MAP2K6 activates MAPK14 group (MAPK14, MAPK12, MAPK13, MAPK11).
- BRAF activates MAP2K1/MAP2K2.
- MAP2K1/MAP2K2 activates MAPK3/MAPK1 by phosphorylation.
- PRKD2/PRKD3/PRKD1 activates ITGAL group.
- F2R group (F2R, F2RL3, P2RY1, LPAR1, LPAR2, LPAR3, LPAR4, LPAR5, ADORA2A, ADORA2B) activates GNAS/104652116 [GNAS] and GNAQ.
- GNAQ activates PLCB3 group (PLCB3, PLCB4, PLCB1, PLCB2).
- PLCB3 group activates Diacylglycerol and Calcium cation.
- Calcium cation activates RASGRP2.
- RASGRP2 activates RAP1A/RAP1B.
- Diacylglycerol activates RASGRP3.
- RASGRP3 activates RAP1A/RAP1B.
- GNAS/104652116 [GNAS] activates ADCY1 group.
- SIPA1L1 activates RAP1A/RAP1B.
- SIPA1L2 activates RAP1A/RAP1B.
- EGF group (EGF, FGF1, FGF2, FGF7, FGF5, FGF20, FGF17, FGF3, FGF10, FGF18, FGF4, FGF8, FGF6, FGF16, FGF9, FGF19, FGF21, FGF23, NGF, INS, IGF1, PDGFA, PDGFB, PDGFC, PDGFD, CSF1, KITLG, VEGFA, VEGFB, PGF, FIGF, VEGFC, HGF, ANGPT1, ANGPT2, ANGPT4, EFNA5, EFNA2, EFNA3, EFNA1, EFNA4) activates EGFR group (EGFR, FGFR1, FGFR2, FGFR3, FGFR4, NGFR, INSR, IGF1R, PDGFRA, PDGFRB, CSF1R, KIT, FLT1, FLT4, KDR, MET, TEK, EPHA2).
- EGFR group activates PLCB3 group and CRK/CRKL.
- CRK/CRKL activates RAPGEF1.
- RAPGEF1 activates RAP1A/RAP1B.
- CDH1 activates RAPGEF1.
- BCAR1 activates CRK/CRKL.
- 101031681 [TRBV] activates LAT.
- LAT activates the complex of LCP2 + FYB + SKAP1.
- CTNNB1 activates MAGI1/MAGI2/MAGI3.
- MAGI1/MAGI2/MAGI3 activates RAPGEF2/101041774 [RAPGEF6].
- RAPGEF2/101041774 [RAPGEF6] activates RAP1A/RAP1B.
- PLCG1 activates Diacylglycerol and Calcium cation.
- Diacylglycerol activates PRKCA/PRKCB/PRKCG.
- PRKCA/PRKCB/PRKCG activates PRKD2/PRKD3/PRKD1.
- PRKD2/PRKD3/PRKD1 activates RAP1A/RAP1B.
- The complex of LCP2 + SKAP1 activates RAP1A/RAP1B.
- GTP binds RAP1A/RAP1B.
- HRAS group (HRAS, KRAS, NRAS, RRAS) activates BRAF, RAF1 and PLCE1.
- HRAS group binds GTP.
- RAF1 activates MAP2K1/MAP2K2.

[Genes]
- PIK3CB (101027982): phosphatidylinositol 4,5-bisphosphate 3-kinase catalytic subunit beta isoform isoform X1 [K00922; EC 2.7.1.153]
- PIK3CA (101029768): phosphatidylinositol 4,5-bisphosphate 3-kinase catalytic subunit alpha isoform [K00922; EC 2.7.1.153]
- PIK3CD (101052779): phosphatidylinositol 4,5-bisphosphate 3-kinase catalytic subunit delta isoform isoform X1 [K00922; EC 2.7.1.153]
- PLCG1 (101046976): LOW QUALITY PROTEIN: 1-phosphatidylinositol 4,5-bisphosphate phosphodiesterase gamma-1 [K01116; EC 3.1.4.11]
- CTNNB1 (101043327): catenin beta-1 isoform X1 [K02105]
- CALM3 (101029957): calmodulin [K02183]
- 101031785: calmodulin-alpha-like [K02183]
- CALML4 (101036413): LOW QUALITY PROTEIN: calmodulin-like protein 4 [K02183]
- CALML3 (101039332): calmodulin-like protein 3 [K02183]
- CALML5 (101039863): calmodulin-like protein 5 [K02183]
- CALML6 (101041174): calmodulin-like protein 6 isoform X2 [K02183]
- CALM2 (101047982): calmodulin [K02183]
- CALM1 (101049022): LOW QUALITY PROTEIN: calmodulin [K02183]
- NGF (101038561): beta-nerve growth factor [K02582]
- NGFR (101047376): tumor necrosis factor receptor superfamily member 16 [K02583]
- PIK3R1 (101032496): phosphatidylinositol 3-kinase regulatory subunit alpha isoform X1 [K02649]
- PIK3R2 (101033359): phosphatidylinositol 3-kinase regulatory subunit beta [K02649]
- PIK3R3 (101050592): phosphatidylinositol 3-kinase regulatory subunit gamma isoform X1 [K02649]
- PRKCA (101046010): protein kinase C alpha type isoform X1 [K02677; EC 2.7.11.13]
- HRAS (101047663): GTPase HRas isoform X2 [K02833]
- F2R (101048036): proteinase-activated receptor 1 [K03914]
- DRD2 (101049546): dopamine receptor D2 [K04145]
- F2RL3 (101029013): proteinase-activated receptor 4 [K04236]
- PARD3 (101039526): partitioning defective 3 homolog isoform X1 [K04237]
- ADORA2A (101042110): adenosine receptor A2a [K04266]
- ADORA2B (101044944): adenosine receptor A2b [K04267]
- P2RY1 (101050405): P2Y purinoceptor 1 [K04270]
- LPAR4 (101044548): lysophosphatidic acid receptor 4 [K04275]
- CNR1 (101053389): cannabinoid receptor 1 [K04277]
- LPAR1 (101035023): lysophosphatidic acid receptor 1 [K04289]
- LPAR2 (101048307): lysophosphatidic acid receptor 2 isoform X2 [K04291]
- LPAR3 (101044775): lysophosphatidic acid receptor 3 [K04294]
- RAPGEF4 (101043595): rap guanine nucleotide exchange factor 4 isoform X1 [K04351]
- RAP1A (101048450): ras-related protein Rap-1A [K04353]
- EGF (101052478): pro-epidermal growth factor [K04357]
- FGF7 (101031255): fibroblast growth factor 7 [K04358]
- FGF5 (101031426): fibroblast growth factor 5 isoform X1 [K04358]
- FGF20 (101040388): fibroblast growth factor 20 [K04358]
- FGF17 (101040926): fibroblast growth factor 17 isoform X2 [K04358]
- FGF3 (101042449): fibroblast growth factor 3 [K04358]
- FGF10 (101046606): fibroblast growth factor 10 [K04358]
- FGF18 (101046667): fibroblast growth factor 18 [K04358]
- FGF4 (101047221): fibroblast growth factor 4 [K04358]
- FGF8 (101048161): fibroblast growth factor 8 [K04358]
- FGF6 (101048187): fibroblast growth factor 6 [K04358]
- FGF16 (101050264): fibroblast growth factor 16 [K04358]
- FGF9 (101052821): fibroblast growth factor 9 [K04358]
- PDGFA (101034511): platelet-derived growth factor subunit A isoform X6 [K04359]
- EGFR (101047461): epidermal growth factor receptor [K04361; EC 2.7.10.1]
- FGFR1 (101033213): fibroblast growth factor receptor 1 isoform X1 [K04362; EC 2.7.10.1]
- PDGFRA (101040156): platelet-derived growth factor receptor alpha isoform X1 [K04363; EC 2.7.10.1]
- BRAF (101052142): serine/threonine-protein kinase B-raf isoform X2 [K04365; EC 2.7.11.1]
- RAF1 (101054052): RAF proto-oncogene serine/threonine-protein kinase isoform X2 [K04366; EC 2.7.11.1]
- MAP2K1 (101040361): dual specificity mitogen-activated protein kinase kinase 1 [K04368; EC 2.7.12.2]
- MAP2K2 (101036151): dual specificity mitogen-activated protein kinase kinase 2 [K04369; EC 2.7.12.2]
- MAPK3 (101038546): mitogen-activated protein kinase 3 [K04371; EC 2.7.11.24]
- MAPK1 (101043202): mitogen-activated protein kinase 1 [K04371; EC 2.7.11.24]
- RAC1 (101042808): ras-related C3 botulinum toxin substrate 1 [K04392]
- CDC42 (101050895): cell division control protein 42 homolog isoform X1 [K04393]
- MAP2K3 (101034633): dual specificity mitogen-activated protein kinase kinase 3 isoform X2 [K04432; EC 2.7.12.2]
- MAP2K6 (101030219): dual specificity mitogen-activated protein kinase kinase 6 isoform X1 [K04433; EC 2.7.12.2]
- CRK (101029260): adapter molecule crk [K04438]
- CRKL (101051048): crk-like protein [K04438]
- MAPK14 (101037444): mitogen-activated protein kinase 14 isoform X1 [K04441; EC 2.7.11.24]
- MAPK12 (101040899): mitogen-activated protein kinase 12 isoform X1 [K04441; EC 2.7.11.24]
- MAPK13 (101044137): mitogen-activated protein kinase 13 [K04441; EC 2.7.11.24]
- MAPK11 (101052690): mitogen-activated protein kinase 11 [K04441; EC 2.7.11.24]
- AKT1 (101034861): RAC-alpha serine/threonine-protein kinase [K04456; EC 2.7.11.1]
- AKT2 (101040766): RAC-beta serine/threonine-protein kinase isoform X1 [K04456; EC 2.7.11.1]
- AKT3 (101045714): RAC-gamma serine/threonine-protein kinase isoform X1 [K04456; EC 2.7.11.1]
- RHOA (101052068): transforming protein RhoA [K04513]
- 104650592: ras-like GTP-binding protein O-RHO [K04513]
- RHOC (104652261): rho-related GTP-binding protein RhoC [K04513]
- INS (101038116): insulin [K04526]
- INSR (101028986): insulin receptor isoform X3 [K04527; EC 2.7.10.1]
- GNAO1 (101049046): guanine nucleotide-binding protein G(o) subunit alpha isoform X1 [K04534]
- GNAI3 (101032105): guanine nucleotide-binding protein G(k) subunit alpha [K04630]
- GNAI2 (101041681): guanine nucleotide-binding protein G(i) subunit alpha-2 isoform X1 [K04630]
- GNAI1 (101042629): guanine nucleotide-binding protein G(i) subunit alpha-1 [K04630]
- GNAS (101043452): guanine nucleotide-binding protein G(s) subunit alpha isoforms XLas isoform X1 [K04632]
- 104652116: neuroendocrine secretory protein 55 [K04632]
- GNAQ (101051855): guanine nucleotide-binding protein G(q) subunit alpha [K04634]
- ID1 (101040587): DNA-binding protein inhibitor ID-1 [K04680]
- IGF1R (101039763): insulin-like growth factor 1 receptor isoform X1 [K05087; EC 2.7.10.1]
- PDGFRB (101040158): platelet-derived growth factor receptor beta [K05089; EC 2.7.10.1]
- CSF1R (101043573): macrophage colony-stimulating factor 1 receptor [K05090; EC 2.7.10.1]
- KIT (101037282): mast/stem cell growth factor receptor Kit isoform X4 [K05091; EC 2.7.10.1]
- FGFR2 (101033845): fibroblast growth factor receptor 2 isoform X11 [K05093; EC 2.7.10.1]
- FGFR3 (101051421): fibroblast growth factor receptor 3 isoform X1 [K05094; EC 2.7.10.1]
- FGFR4 (101027585): fibroblast growth factor receptor 4 isoform X1 [K05095; EC 2.7.10.1]
- FLT1 (101053773): vascular endothelial growth factor receptor 1 [K05096; EC 2.7.10.1]
- FLT4 (101033672): vascular endothelial growth factor receptor 3 isoform X1 [K05097; EC 2.7.10.1]
- KDR (101036336): vascular endothelial growth factor receptor 2 [K05098; EC 2.7.10.1]
- MET (101038696): hepatocyte growth factor receptor isoform X2 [K05099; EC 2.7.10.1]
- EPHA2 (101043888): ephrin type-A receptor 2 [K05103; EC 2.7.10.1]
- TEK (101039223): angiopoietin-1 receptor isoform X1 [K05121; EC 2.7.10.1]
- GRIN1 (101054145): glutamate receptor ionotropic, NMDA 1 [K05208]
- GRIN2A (101030380): glutamate receptor ionotropic, NMDA 2A isoform X1 [K05209]
- GRIN2B (101036659): glutamate receptor ionotropic, NMDA 2B [K05210]
- VEGFA (101032691): vascular endothelial growth factor A isoform X1 [K05448]
- FIGF (101044650): vascular endothelial growth factor D isoform X1 [K05449]
- VEGFC (101048128): vascular endothelial growth factor C [K05449]
- PDGFC (101038849): platelet-derived growth factor C isoform X1 [K05450]
- PDGFD (101049234): platelet-derived growth factor D isoform X1 [K05450]
- CSF1 (101036115): macrophage colony-stimulating factor 1 isoform X1 [K05453]
- IGF1 (101036963): insulin-like growth factor I isoform X3 [K05459]
- HGF (101045517): hepatocyte growth factor isoform X1 [K05460]
- KITLG (101047247): kit ligand isoform X1 [K05461]
- EFNA5 (101030990): ephrin-A5 isoform X1 [K05462]
- EFNA2 (101034000): ephrin-A2 [K05462]
- EFNA3 (101036352): ephrin-A3 [K05462]
- EFNA1 (101036676): ephrin-A1 [K05462]
- EFNA4 (104652862): ephrin-A4 isoform X1 [K05462]
- ANGPT1 (101040183): angiopoietin-1 isoform X1 [K05465]
- ANGPT2 (101044719): angiopoietin-2 isoform X2 [K05466]
- ANGPT4 (101044031): angiopoietin-4 [K05467]
- MAGI2 (101051758): atrophin-1 interacting protein 1 [K05629]
- MAGI1 (101032590): membrane-associated guanylate kinase, WW and PDZ domain-containing protein 1 isoform X1 [K05631]
- CDH1 (101049706): cadherin-1 [K05689]
- CTNND1 (101048996): catenin (cadherin-associated protein), delta 1 [K05690]
- ACTB (101037287): actin, cytoplasmic 1 [K05692]
- ACTG1 (101049910): actin, cytoplasmic 2 [K05692]
- 101050060: actin, cytoplasmic 2-like isoform X1 [K05692]
- 104651678: actin, cytoplasmic 1-like [K05692]
- MLLT4 (101044596): afadin isoform X11 [K05702]
- SRC (101051959): proto-oncogene tyrosine-protein kinase Src isoform X1 [K05704; EC 2.7.10.2]
- ITGAL (101049788): integrin alpha-L [K05718]
- ITGB1 (101040620): integrin beta-1 isoform X1 [K05719]
- BCAR1 (101041293): breast cancer anti-estrogen resistance protein 1 isoform X1 [K05726]
- 101037400: guanine nucleotide exchange factor VAV [K05730]
- VAV2 (101038097): guanine nucleotide exchange factor VAV2 [K05730]
- VAV1 (101054437): proto-oncogene vav [K05730]
- VAV3 (104652250): guanine nucleotide exchange factor VAV3 isoform X1 [K05730]
- TIAM1 (101042162): T-lymphoma invasion and metastasis-inducing protein 1 [K05731]
- ENAH (101030214): enabled [K05746]
- PFN2 (101032278): profilin-2 [K05759]
- PFN1 (101033074): profilin-1 [K05759]
- PFN4 (101037405): profilin-4 [K05759]
- PFN3 (101051848): profilin-3 [K05759]
- PLCB3 (101029401): 1-phosphatidylinositol 4,5-bisphosphate phosphodiesterase beta-3 [K05858; EC 3.1.4.11]
- PLCB4 (101046851): 1-phosphatidylinositol 4,5-bisphosphate phosphodiesterase beta-4 isoform X3 [K05858; EC 3.1.4.11]
- PLCB1 (101047168): 1-phosphatidylinositol 4,5-bisphosphate phosphodiesterase beta-1 isoform X2 [K05858; EC 3.1.4.11]
- PLCB2 (101052271): 1-phosphatidylinositol 4,5-bisphosphate phosphodiesterase beta-2 isoform X1 [K05858; EC 3.1.4.11]
- PLCE1 (101043700): 1-phosphatidylinositol 4,5-bisphosphate phosphodiesterase epsilon-1 [K05860; EC 3.1.4.11]
- PRKCI (101037993): protein kinase C iota type [K06069; EC 2.7.11.13]
- PRKD2 (101031741): serine/threonine-protein kinase D2 [K06070; EC 2.7.11.13]
- PRKD3 (101040448): serine/threonine-protein kinase D3 [K06070; EC 2.7.11.13]
- PRKD1 (101049651): serine/threonine-protein kinase D1 [K06070; EC 2.7.11.13]
- FARP2 (101033201): FERM, RhoGEF and pleckstrin domain protein 2 [K06082]
- PARD6A (101031506): partitioning defective 6 homolog alpha isoform X2 [K06093]
- PARD6B (101035488): partitioning defective 6 homolog beta [K06093]
- PARD6G (101043414): partitioning defective 6 homolog gamma [K06093]
- MAGI3 (101046963): membrane-associated guanylate kinase-related [K06112]
- TLN2 (101038605): talin-2 isoform X1 [K06271]
- TLN1 (101050642): talin-1 isoform X4 [K06271]
- VASP (101049548): vasodilator-stimulated phosphoprotein isoform X1 [K06274]
- RAPGEF1 (101052399): rap guanine nucleotide exchange factor 1 isoform X1 [K06277]
- ITGAM (101035688): integrin alpha-M isoform X1 [K06461]
- ITGB2 (101053620): integrin beta-2 [K06464]
- ITGA2B (101031876): integrin alpha-IIb [K06476]
- ITGB3 (101049562): integrin beta-3 isoform X1 [K06493]
- LCP2 (101050038): lymphocyte cytosolic protein 2 [K07361]
- LAT (101048116): linker for activation of T-cells family member 1 isoform X6 [K07362]
- KRAS (101047035): GTPase KRas isoform X1 [K07827]
- NRAS (101036877): GTPase NRas [K07828]
- RRAS (101032806): ras-related protein R-Ras [K07829]
- MRAS (101053335): ras-related protein M-Ras [K07831]
- RALA (101045370): ras-related protein Ral-A [K07834]
- RALB (101052488): ras-related protein Ral-B [K07835]
- RAP1B (101036065): ras-related protein Rap-1b [K07836]
- RAC2 (101029481): ras-related C3 botulinum toxin substrate 2 [K07860]
- RAC3 (101046124): ras-related C3 botulinum toxin substrate 3 [K07861]
- SIPA1 (101035092): signal-induced proliferation-associated gene 1 [K08013]
- RAPGEF3 (101043933): rap guanine nucleotide exchange factor 3 [K08014]
- RASSF5 (101054503): ras association domain-containing protein 5 isoform X1 [K08015]
- RAPGEF2 (101033151): rap guanine nucleotide exchange factor 2 isoform X8 [K08018]
- RAPGEF5 (101033510): Rap guanine nucleotide exchange factor 5 [K08019]
- 101041774: rap guanine nucleotide exchange factor 6 isoform X1 [K08020]
- ADCY1 (101027981): adenylate cyclase type 1 isoform X1 [K08041; EC 4.6.1.1]
- ADCY2 (101043334): adenylate cyclase type 2 [K08042; EC 4.6.1.1]
- ADCY3 (101040601): adenylate cyclase type 3 [K08043; EC 4.6.1.1]
- ADCY4 (101044688): adenylate cyclase type 4 isoform X2 [K08044; EC 4.6.1.1]
- ADCY5 (101049747): adenylate cyclase type 5 isoform X1 [K08045; EC 4.6.1.1]
- ADCY6 (101037803): adenylate cyclase type 6 isoform X2 [K08046; EC 4.6.1.1]
- ADCY7 (101032672): adenylate cyclase type 7 isoform X1 [K08047; EC 4.6.1.1]
- ADCY8 (101034552): adenylate cyclase type 8 [K08048; EC 4.6.1.1]
- ADCY9 (101052034): adenylate cyclase type 9 isoform X2 [K08049; EC 4.6.1.1]
- LPAR5 (101037682): lysophosphatidic acid receptor 5 [K08390]
- RALGDS (101029174): ral guanine nucleotide dissociation stimulator [K08732]
- 101031681: uncharacterized protein LOC101031681 [K10785]
- RASGRP2 (101053574): RAS guanyl-releasing protein 2 isoform X1 [K12361]
- RASGRP3 (101043633): ras guanyl-releasing protein 3 [K12362]
- ARAP3 (101037093): arf-GAP with Rho-GAP domain, ANK repeat and PH domain-containing protein 3 [K12490]
- THBS1 (101029602): thrombospondin-1 [K16857]
- VEGFB (101028762): vascular endothelial growth factor B [K16858]
- PGF (101042551): placenta growth factor isoform X1 [K16859]
- PDGFB (101043776): platelet-derived growth factor subunit B isoform X1 [K17386]
- DOCK4 (101047095): dedicator of cytokinesis protein 4 isoform X2 [K17697]
- FYB (101034501): FYN binding protein [K17698]
- SKAP1 (101045172): src kinase associated phosphoprotein 1 [K17699]
- RAP1GAP (101052597): RAP1 GTPase activating protein 1 [K17700]
- SIPA1L1 (101050718): signal-induced proliferation-associated 1 like protein 1 [K17701]
- SIPA1L2 (101044470): signal-induced proliferation-associated 1 like protein 2 [K17702]
- SIPA1L3 (101045730): signal-induced proliferation-associated 1 like protein 3 [K17703]
- APBB1IP (101054184): amyloid beta A4 precursor protein-binding family B member 1-interacting protein [K17704]
- KRIT1 (101038483): Krev interaction trapped protein 1 [K17705]
- RGS14 (101052824): regulator of G-protein signaling 14 [K17706]
- FGF1 (101040924): fibroblast growth factor 1 isoform X1 [K18496]
- FGF2 (101030554): fibroblast growth factor 2 [K18497]
- PRKCZ (101039978): protein kinase C zeta type isoform X4 [K18952; EC 2.7.11.13]
- PRKCB (101039384): protein kinase C beta type isoform X1 [K19662; EC 2.7.11.13]
- PRKCG (101032613): protein kinase C gamma type [K19663; EC 2.7.11.13]
- FGF23 (101048503): fibroblast growth factor 23 [K22428]
- FGF21 (101048392): fibroblast growth factor 21 [K22429]
- FGF19 (101047544): fibroblast growth factor 19 [K22603]
- EVL (101028904): Ena/VASP-like protein [K23487]
